AGORA2 Clostridium sulfidigenes 113A c1: Butanoate metabolism
Organism: Clostridium sulfidigenes 113A c1
10 reactions and 7 genes.

reaction | equation | compartment | EC | gene rule | PMID
(S)-3-Hydroxybutanoyl-coa[c] 3-epimerase | (S)-3-hydroxybutanoyl-CoA(4-) ⇌ (R)-3-hydroxybutanoyl-CoA(4-) | cytosol | 5.1.2.3 | - | -
acyl-CoA dehydrogenase (butanoyl-CoA) | crotonoyl-CoA(4-) + proton + Nicotinamide adenine dinucleotide - reduced → Butanoyl-CoA + Nicotinamide adenine dinucleotide | cytosol | - | IO99_RS03785 or IO99_RS18715 | -
butyrate---acetoacetate CoA-transferase | Acetoacetate + Butanoyl-CoA ⇌ Acetoacetyl-CoA + Butyrate | cytosol | 2.8.3.9 | IO99_RS15725 or IO99_RS15720 | -
Butyrate kinase, reversible | ATP + Butyrate ⇌ ADP + Butanoyl phosphate | cytosol | 2.7.2.7 | IO99_RS11115 or IO99_RS11105 | -
Butyryl-CoA:acetate CoA-transferase | Acetate + Butanoyl-CoA → Acetyl-CoA + Butyrate | cytosol | 2.8.3.8 | - | -
Conversion of crotonoyl-CoA to butyryl-CoA by Bcd-Etf complex | crotonoyl-CoA(4-) + Oxidized ferredoxin + 2 proton + 2 Nicotinamide adenine dinucleotide - reduced ⇌ Butanoyl-CoA + Reduced ferredoxin + 2 Nicotinamide adenine dinucleotide | cytosol | - | - | -
Ferredoxin:NAD oxidoreductase, generating a proton motive force | Reduced ferredoxin [cytosol] + Nicotinamide adenine dinucleotide [cytosol] ⇌ Oxidized ferredoxin [cytosol] + proton [extracellular space] + Nicotinamide adenine dinucleotide - reduced [cytosol] | several | 1.18.1.3 | - | -
R R butanediol dehydrogenase | R R 2 3 Butanediol + Nicotinamide adenine dinucleotide ⇌ (R)-Acetoin + proton + Nicotinamide adenine dinucleotide - reduced | cytosol | 1.1.1.4 | IO99_RS07685 | -
Hydroxymethylglutaryl-CoA lyase | Hydroxymethylglutaryl-CoA → Acetoacetate + Acetyl-CoA | cytosol | 4.1.3.4 | - | -
(S,S)-Butane-2,3-diol:NAD+ oxidoreductase | (S,S)-2,3-Butanediol + Nicotinamide adenine dinucleotide ⇌ (S)-Acetoin + proton + Nicotinamide adenine dinucleotide - reduced | cytosol | 1.1.1.76 | IO99_RS07685 | -

Genes: IO99_RS03785, IO99_RS18715, IO99_RS15725, IO99_RS15720, IO99_RS07685, IO99_RS11115, IO99_RS11105